# Vesicle trafficking > ER export trafficking > Coat protein II (COPII) coatomer machinery > coat protein complex

Organism: Aquilegia oxysepala
Source: MapMan bin assignment (PLAZA 5.0)

Vesicle trafficking > ER export trafficking > Coat protein II (COPII) coatomer machinery > coat protein complex > scaffolding component Sec13 (3):
Aqoxy7G01460, Aqoxy232s006, Aqoxy3G03140

Vesicle trafficking > ER export trafficking > Coat protein II (COPII) coatomer machinery > coat protein complex > scaffolding component Sec31 (1):
Aqoxy2G04178

Vesicle trafficking > ER export trafficking > Coat protein II (COPII) coatomer machinery > coat protein complex > Sec23/24 cargo adaptor subcomplex (4):
Aqoxy2G03547, Aqoxy2G04075, Aqoxy3G02069, Aqoxy5G01202

Identifier: 22.1.1.1
Parent bin: Vesicle trafficking > ER export trafficking > Coat protein II (COPII) coatomer machinery
Child terms with annotated genes: Vesicle trafficking > ER export trafficking > Coat protein II (COPII) coatomer machinery > coat protein complex > scaffolding component Sec13 (3); Vesicle trafficking > ER export trafficking > Coat protein II (COPII) coatomer machinery > coat protein complex > scaffolding component Sec31 (1); Vesicle trafficking > ER export trafficking > Coat protein II (COPII) coatomer machinery > coat protein complex > Sec23/24 cargo adaptor subcomplex (4)
